AGORA2 Enterococcus faecalis ERR2230084: Fatty acid synthesis
Organism: Enterococcus faecalis ERR2230084
109 reactions and 6 genes.

reaction | equation | compartment | EC | gene rule | PMID
2-methylpropionyl-ACPmalonyl-[acyl-carrier-protein] C-acyltransferase (decarboxylating) | 2-methylpropionyl-ACP,isobutyryl-ACP + H+ + Malonyl-[acyl-carrier protein] => 4-methyl-3-oxo-pentanoyl-ACP + acyl carrier protein + CO2 | cytosol | 2.3.1.41 | ERR2230084.contigs.RAST.CDS.263 and (ERR2230084.contigs.RAST.CDS.258 or ERR2230084.contigs.RAST.CDS.2050) | -
4-methyl-3-oxo-pentanoyl-ACPNADP+ oxidoreductase | 4-methyl-3-oxo-pentanoyl-ACP + H+ + NADPH <=> 4-methyl-3-hydroxy-pentanoyl-ACP + NADP+ | cytosol | 1.1.1.100 | ERR2230084.contigs.RAST.CDS.259 | -
3-methylbutanoyl-ACPmalonyl-[acyl-carrier-protein] C-acyltransferase (decarboxylating) | 3-methylbutanoyl-ACP,isovaleryl-ACP + H+ + Malonyl-[acyl-carrier protein] => 5-methyl-3-oxo-hexanoyl-ACP + acyl carrier protein + CO2 | cytosol | 2.3.1.41 | ERR2230084.contigs.RAST.CDS.263 and (ERR2230084.contigs.RAST.CDS.2050 or ERR2230084.contigs.RAST.CDS.258) | -
5-methyl-3-oxo-hexanoyl-ACPNADP+ oxidoreductase | 5-methyl-3-oxo-hexanoyl-ACP + H+ + NADPH <=> 5-methyl-3-hydroxy-hexanoyl-ACP + NADP+ | cytosol | 1.1.1.100 | ERR2230084.contigs.RAST.CDS.259 | -
5-methyl-3-hydroxy-hexanoyl-ACP hydro-lyase | 5-methyl-3-hydroxy-hexanoyl-ACP => 5-methyl-trans-hex-2-enoyl-ACP + H2O | cytosol | 4.2.1.59 | - | -
5-methyl-trans-hex-2-enoyl-ACPNAD+ oxidoreductase (A-specific) | 5-methyl-trans-hex-2-enoyl-ACP + H+ + NADH => 5-methyl-hexanoyl-ACP + NAD+ | cytosol | 1.3.1.9 | ERR2230084.contigs.RAST.CDS.2051 | -
5-methyl-hexanoyl-ACPmalonyl-[acyl-carrier-protein] C-acyltransferase (decarboxylating) | 5-methyl-hexanoyl-ACP + H+ + Malonyl-[acyl-carrier protein] => 7-methyl-3-oxo-octanoyl-ACP + acyl carrier protein + CO2 | cytosol | 2.3.1.41 | (ERR2230084.contigs.RAST.CDS.258 or ERR2230084.contigs.RAST.CDS.2050) and ERR2230084.contigs.RAST.CDS.263 | -
7-methyl-3-oxo-octanoyl-ACPNADP+ oxidoreductase | 7-methyl-3-oxo-octanoyl-ACP + H+ + NADPH <=> 7-methyl-3-hydroxy-octanoyl-ACP + NADP+ | cytosol | 1.1.1.100 | ERR2230084.contigs.RAST.CDS.259 | -
7-methyl-3-hydroxy-octanoyl-ACP hydro-lyase | 7-methyl-3-hydroxy-octanoyl-ACP => 7-methyl-trans-oct-2-enoyl-ACP + H2O | cytosol | 4.2.1.59 | - | -
7-methyl-trans-oct-2-enoyl-ACPNAD+ oxidoreductase (A-specific) | 7-methyl-trans-oct-2-enoyl-ACP + H+ + NADH => 7-methyl-octanoyl-ACP + NAD+ | cytosol | 1.3.1.9 | ERR2230084.contigs.RAST.CDS.2051 | -
7-methyl-octanoyl-ACPmalonyl-[acyl-carrier-protein] C-acyltransferase (decarboxylating) | 7-methyl-octanoyl-ACP + H+ + Malonyl-[acyl-carrier protein] => 9-methyl-3-oxo-decanoyl-ACP + acyl carrier protein + CO2 | cytosol | 2.3.1.41 | (ERR2230084.contigs.RAST.CDS.2050 or ERR2230084.contigs.RAST.CDS.258) and ERR2230084.contigs.RAST.CDS.263 | -
9-methyl-3-oxo-decanoyl-ACPNADP+ oxidoreductase | 9-methyl-3-oxo-decanoyl-ACP + H+ + NADPH <=> 9-methyl-3-hydroxy-decanoyl-ACP + NADP+ | cytosol | 1.1.1.100 | ERR2230084.contigs.RAST.CDS.259 | -
9-methyl-3-hydroxy-decanoyl-ACP hydro-lyase | 9-methyl-3-hydroxy-decanoyl-ACP => 9-methyl-trans-dec-2-enoyl-ACP + H2O | cytosol | 4.2.1.59 | - | -
9-methyl-trans-dec-2-enoyl-ACPNAD+ oxidoreductase (A-specific) | 9-methyl-trans-dec-2-enoyl-ACP + H+ + NADH => 9-methyl-decanoyl-ACP + NAD+ | cytosol | 1.3.1.9 | ERR2230084.contigs.RAST.CDS.2051 | -
9-methyl-decanoyl-ACPmalonyl-[acyl-carrier-protein] C-acyltransferase (decarboxylating) | 9-methyl-decanoyl-ACP + H+ + Malonyl-[acyl-carrier protein] => 11-methyl-3-oxo-dodecanoyl-ACP + acyl carrier protein + CO2 | cytosol | 2.3.1.41 | (ERR2230084.contigs.RAST.CDS.258 or ERR2230084.contigs.RAST.CDS.2050) and ERR2230084.contigs.RAST.CDS.263 | -
11-methyl-3-oxo-dodecanoyl-ACPNADP+ oxidoreductase | 11-methyl-3-oxo-dodecanoyl-ACP + H+ + NADPH <=> 11-methyl-3-hydroxy-dodecanoyl-ACP + NADP+ | cytosol | 1.1.1.100 | ERR2230084.contigs.RAST.CDS.259 | -
11-methyl-3-hydroxy-dodecanoyl-ACP hydro-lyase | 11-methyl-3-hydroxy-dodecanoyl-ACP => 11-methyl-trans-dodec-2-enoyl-ACP + H2O | cytosol | 4.2.1.59 | - | -
11-methyl-trans-dodec-2-enoyl-ACPNAD+ oxidoreductase (A-specific) | 11-methyl-trans-dodec-2-enoyl-ACP + H+ + NADH => 11-methyl-dodecanoyl-ACP + NAD+ | cytosol | 1.3.1.9 | ERR2230084.contigs.RAST.CDS.2051 | -
11-methyl-dodecanoyl-ACPmalonyl-[acyl-carrier-protein] C-acyltransferase (decarboxylating) | 11-methyl-dodecanoyl-ACP + H+ + Malonyl-[acyl-carrier protein] => 13-methyl-3-oxo-tetra-decanoyl-ACP + acyl carrier protein + CO2 | cytosol | 2.3.1.41 | ERR2230084.contigs.RAST.CDS.263 and (ERR2230084.contigs.RAST.CDS.2050 or ERR2230084.contigs.RAST.CDS.258) | -
13-methyl-3-oxo-tetra-decanoyl-ACPNADP+ oxidoreductase | 13-methyl-3-oxo-tetra-decanoyl-ACP + H+ + NADPH <=> 13-methyl-3-hydroxy-tetra-decanoyl-ACP + NADP+ | cytosol | 1.1.1.100 | ERR2230084.contigs.RAST.CDS.259 | -
13-methyl-3-hydroxy-tetra-decanoyl-ACP hydro-lyase | 13-methyl-3-hydroxy-tetra-decanoyl-ACP => 13-methyl-trans-tetra-dec-2-enoyl-ACP + H2O | cytosol | 4.2.1.59 | - | -
13-methyl-trans-tetra-dec-2-enoyl-ACPNAD+ oxidoreductase (A-specific) | 13-methyl-trans-tetra-dec-2-enoyl-ACP + H+ + NADH => 13-methyl-tetra-decanoyl-ACP + NAD+ | cytosol | 1.3.1.9 | ERR2230084.contigs.RAST.CDS.2051 | -
13-methyl-tetra-decanoyl-ACPmalonyl-[acyl-carrier-protein] C-acyltransferase (decarboxylating) | 13-methyl-tetra-decanoyl-ACP + H+ + Malonyl-[acyl-carrier protein] => 15-methyl-3-oxo-hexa-decanoyl-ACP + acyl carrier protein + CO2 | cytosol | 2.3.1.41 | (ERR2230084.contigs.RAST.CDS.2050 or ERR2230084.contigs.RAST.CDS.258) and ERR2230084.contigs.RAST.CDS.263 | -
15-methyl-3-oxo-hexa-decanoyl-ACPNADP+ oxidoreductase | 15-methyl-3-oxo-hexa-decanoyl-ACP + H+ + NADPH <=> 15-methyl-3-hydroxy-hexa-decanoyl-ACP + NADP+ | cytosol | 1.1.1.100 | ERR2230084.contigs.RAST.CDS.259 | -
15-methyl-3-hydroxy-hexa-decanoyl-ACP hydro-lyase | 15-methyl-3-hydroxy-hexa-decanoyl-ACP => 15-methyl-trans-hexa-dec-2-enoyl-ACP + H2O | cytosol | 4.2.1.59 | - | -
15-methyl-trans-hexa-dec-2-enoyl-ACPNAD+ oxidoreductase (A-specific) | 15-methyl-trans-hexa-dec-2-enoyl-ACP + H+ + NADH => 15-methyl-hexa-decanoyl-ACP + NAD+ | cytosol | 1.3.1.9 | ERR2230084.contigs.RAST.CDS.2051 | -
4-methyl-3-oxo-hexanoyl-ACPmalonyl-[acyl-carrier-protein] C-acyltransferase (decarboxylating) | 2-methylbutanoyl-ACP,2-methylbutyryl-ACP + H+ + Malonyl-[acyl-carrier protein] => 4-methyl-3-oxo-hexanoyl-ACP + acyl carrier protein + CO2 | cytosol | 2.3.1.41 | ERR2230084.contigs.RAST.CDS.263 and (ERR2230084.contigs.RAST.CDS.258 or ERR2230084.contigs.RAST.CDS.2050) | -
4-methyl-3-oxo-hexanoyl-ACPNADP+ oxidoreductase | 4-methyl-3-oxo-hexanoyl-ACP + H+ + NADPH <=> 4-methyl-3-hydroxy-hexanoyl-ACP + NADP+ | cytosol | 1.1.1.100 | ERR2230084.contigs.RAST.CDS.259 | -
4-methyl-3-hydroxy-hexanoyl-ACP hydro-lyase | 4-methyl-3-hydroxy-hexanoyl-ACP => 4-methyl-trans-hex-2-enoyl-ACP + H2O | cytosol | 4.2.1.59 | - | -
4-methyl-trans-hex-2-enoyl-ACPNAD+ oxidoreductase (A-specific) | 4-methyl-trans-hex-2-enoyl-ACP + H+ + NADH => 4-methyl-hexanoyl-ACP + NAD+ | cytosol | 1.3.1.9 | ERR2230084.contigs.RAST.CDS.2051 | -
4-methyl-hexanoyl-ACPmalonyl-[acyl-carrier-protein] C-acyltransferase (decarboxylating) | 4-methyl-hexanoyl-ACP + H+ + Malonyl-[acyl-carrier protein] => 6-methyl-3-oxo-octanoyl-ACP + acyl carrier protein + CO2 | cytosol | 2.3.1.41 | ERR2230084.contigs.RAST.CDS.263 and (ERR2230084.contigs.RAST.CDS.2050 or ERR2230084.contigs.RAST.CDS.258) | -
6-methyl-3-oxo-octanoyl-ACPNADP+ oxidoreductase | 6-methyl-3-oxo-octanoyl-ACP + H+ + NADPH <=> 6-methyl-3-hydroxy-octanoyl-ACP + NADP+ | cytosol | 1.1.1.100 | ERR2230084.contigs.RAST.CDS.259 | -
6-methyl-3-hydroxy-octanoyl-ACP hydro-lyase | 6-methyl-3-hydroxy-octanoyl-ACP => 6-methyl-trans-oct-2-enoyl-ACP + H2O | cytosol | 4.2.1.59 | - | -
6-methyl-trans-oct-2-enoyl-ACPNAD+ oxidoreductase (A-specific) | 6-methyl-trans-oct-2-enoyl-ACP + H+ + NADH => 6-methyl-octanoyl-ACP + NAD+ | cytosol | 1.3.1.9 | ERR2230084.contigs.RAST.CDS.2051 | -
6-methyl-octanoyl-ACPmalonyl-[acyl-carrier-protein] C-acyltransferase (decarboxylating) | 6-methyl-octanoyl-ACP + H+ + Malonyl-[acyl-carrier protein] => 8-methyl-3-oxo-decanoyl-ACP + acyl carrier protein + CO2 | cytosol | 2.3.1.41 | (ERR2230084.contigs.RAST.CDS.258 or ERR2230084.contigs.RAST.CDS.2050) and ERR2230084.contigs.RAST.CDS.263 | -
8-methyl-3-oxo-decanoyl-ACPNADP+ oxidoreductase | 8-methyl-3-oxo-decanoyl-ACP + H+ + NADPH <=> 8-methyl-3-hydroxy-decanoyl-ACP + NADP+ | cytosol | 1.1.1.100 | ERR2230084.contigs.RAST.CDS.259 | -
8-methyl-3-hydroxy-decanoyl-ACP hydro-lyase | 8-methyl-3-hydroxy-decanoyl-ACP => 8-methyl-trans-dec-2-enoyl-ACP + H2O | cytosol | 4.2.1.59 | - | -
8-methyl-trans-dec-2-enoyl-ACPNAD+ oxidoreductase (A-specific) | 8-methyl-trans-dec-2-enoyl-ACP + H+ + NADH => 8-methyl-decanoyl-ACP + NAD+ | cytosol | 1.3.1.9 | ERR2230084.contigs.RAST.CDS.2051 | -
8-methyl-decanoyl-ACPmalonyl-[acyl-carrier-protein] C-acyltransferase (decarboxylating) | 8-methyl-decanoyl-ACP + H+ + Malonyl-[acyl-carrier protein] => 10-methyl-3-oxo-dodecanoyl-ACP + acyl carrier protein + CO2 | cytosol | 2.3.1.41 | ERR2230084.contigs.RAST.CDS.263 and (ERR2230084.contigs.RAST.CDS.2050 or ERR2230084.contigs.RAST.CDS.258) | -
10-methyl-3-oxo-dodecanoyl-ACPNADP+ oxidoreductase | 10-methyl-3-oxo-dodecanoyl-ACP + H+ + NADPH <=> 10-methyl-3-hydroxy-dodecanoyl-ACP + NADP+ | cytosol | 1.1.1.100 | ERR2230084.contigs.RAST.CDS.259 | -
10-methyl-3-hydroxy-dodecanoyl-ACP hydro-lyase | 10-methyl-3-hydroxy-dodecanoyl-ACP => 10-methyl-trans-dodec-2-enoyl-ACP + H2O | cytosol | 4.2.1.59 | - | -
10-methyl-trans-dodec-2-enoyl-ACPNAD+ oxidoreductase (A-specific) | 10-methyl-trans-dodec-2-enoyl-ACP + H+ + NADH => 10-methyl-dodecanoyl-ACP + NAD+ | cytosol | 1.3.1.9 | ERR2230084.contigs.RAST.CDS.2051 | -
10-methyl-dodecanoyl-ACPmalonyl-[acyl-carrier-protein] C-acyltransferase (decarboxylating) | 10-methyl-dodecanoyl-ACP + H+ + Malonyl-[acyl-carrier protein] => 12-methyl-3-oxo-tetra-decanoyl-ACP + acyl carrier protein + CO2 | cytosol | 2.3.1.41 | (ERR2230084.contigs.RAST.CDS.258 or ERR2230084.contigs.RAST.CDS.2050) and ERR2230084.contigs.RAST.CDS.263 | -
12-methyl-3-oxo-tetra-decanoyl-ACPNADP+ oxidoreductase | 12-methyl-3-oxo-tetra-decanoyl-ACP + H+ + NADPH <=> 12-methyl-3-hydroxy-tetra-decanoyl-ACP + NADP+ | cytosol | 1.1.1.100 | ERR2230084.contigs.RAST.CDS.259 | -
12-methyl-3-hydroxy-tetra-decanoyl-ACP hydro-lyase | 12-methyl-3-hydroxy-tetra-decanoyl-ACP => 12-methyl-trans-tetra-dec-2-enoyl-ACP + H2O | cytosol | 4.2.1.59 | - | -
12-methyl-trans-tetra-dec-2-enoyl-ACPNAD+ oxidoreductase (A-specific) | 12-methyl-trans-tetra-dec-2-enoyl-ACP + H+ + NADH => 12-methyl-tetra-decanoyl-ACP + NAD+ | cytosol | 1.3.1.9 | ERR2230084.contigs.RAST.CDS.2051 | -
12-methyl-tetra-decanoyl-ACPmalonyl-[acyl-carrier-protein] C-acyltransferase (decarboxylating) | 12-methyl-tetra-decanoyl-ACP + H+ + Malonyl-[acyl-carrier protein] => 14-methyl-3-oxo-hexa-decanoyl-ACP + acyl carrier protein + CO2 | cytosol | 2.3.1.41 | ERR2230084.contigs.RAST.CDS.263 and (ERR2230084.contigs.RAST.CDS.2050 or ERR2230084.contigs.RAST.CDS.258) | -
14-methyl-3-oxo-hexa-decanoyl-ACPNADP+ oxidoreductase | 14-methyl-3-oxo-hexa-decanoyl-ACP + H+ + NADPH <=> 14-methyl-3-hydroxy-hexa-decanoyl-ACP + NADP+ | cytosol | 1.1.1.100 | ERR2230084.contigs.RAST.CDS.259 | -
14-methyl-3-hydroxy-hexa-decanoyl-ACP hydro-lyase | 14-methyl-3-hydroxy-hexa-decanoyl-ACP => 14-methyl-trans-hexa-dec-2-enoyl-ACP + H2O | cytosol | 4.2.1.59 | - | -
14-methyl-trans-hexa-dec-2-enoyl-ACPNAD+ oxidoreductase (A-specific) | 14-methyl-trans-hexa-dec-2-enoyl-ACP + H+ + NADH => 14-methyl-hexa-decanoyl-ACP + NAD+ | cytosol | 1.3.1.9 | ERR2230084.contigs.RAST.CDS.2051 | -
10-methyl-trans-undec-2-enoyl-ACPNAD+ oxidoreductase (A-specific) | 10-methyl-trans-undec-2-enoyl-ACP + H+ + NADH => 10-methyl-undecanoyl-ACP + NAD+ | cytosol | 1.3.1.9 | ERR2230084.contigs.RAST.CDS.2051 | -
10-methyl-undecanoyl-ACPmalonyl-[acyl-carrier-protein] C-acyltransferase (decarboxylating) | 10-methyl-undecanoyl-ACP + H+ + Malonyl-[acyl-carrier protein] => 12-methyl-3-oxo-tridecanoyl-ACP + acyl carrier protein + CO2 | cytosol | 2.3.1.41 | ERR2230084.contigs.RAST.CDS.263 and (ERR2230084.contigs.RAST.CDS.2050 or ERR2230084.contigs.RAST.CDS.258) | -
12-methyl-3-oxo-tridecanoyl-ACPNADP+ oxidoreductase | 12-methyl-3-oxo-tridecanoyl-ACP + H+ + NADPH <=> 12-methyl-3-hydroxy-tridecanoyl-ACP + NADP+ | cytosol | 1.1.1.100 | ERR2230084.contigs.RAST.CDS.259 | -
12-methyl-trans-tridec-2-enoyl-ACPNAD+ oxidoreductase (A-specific) | 12-methyl-trans-tridec-2-enoyl-ACP + H+ + NADH => 12-methyl-tridecanoyl-ACP + NAD+ | cytosol | 1.3.1.9 | ERR2230084.contigs.RAST.CDS.2051 | -
12-methyl-tridecanoyl-ACPmalonyl-[acyl-carrier-protein] C-acyltransferase (decarboxylating) | 12-methyl-tridecanoyl-ACP + H+ + Malonyl-[acyl-carrier protein] => 14-methyl-3-oxo-pentadecanoyl-ACP + acyl carrier protein + CO2 | cytosol | 2.3.1.41 | ERR2230084.contigs.RAST.CDS.263 and (ERR2230084.contigs.RAST.CDS.2050 or ERR2230084.contigs.RAST.CDS.258) | -
14-methyl-3-oxo-pentadecanoyl-ACPNADP+ oxidoreductase | 14-methyl-3-oxo-pentadecanoyl-ACP + H+ + NADPH <=> 14-methyl-3-hydroxy-pentadecanoyl-ACP + NADP+ | cytosol | 1.1.1.100 | ERR2230084.contigs.RAST.CDS.259 | -
14-methyl-trans-pentadec-2-enoyl-ACPNAD+ oxidoreductase (A-specific) | 14-methyl-trans-pentadec-2-enoyl-ACP + H+ + NADH => 14-methyl-pentadecanoyl-ACP + NAD+ | cytosol | 1.3.1.9 | ERR2230084.contigs.RAST.CDS.2051 | -
4-methyl-trans-pent-2-enoyl-ACPNAD+ oxidoreductase (A-specific) | 4-methyl-trans-pent-2-enoyl-ACP + H+ + NADH => 4-methyl-pentanoyl-ACP + NAD+ | cytosol | 1.3.1.9 | ERR2230084.contigs.RAST.CDS.2051 | -
4-methyl-pentanoyl-ACPmalonyl-[acyl-carrier-protein] C-acyltransferase (decarboxylating) | 4-methyl-pentanoyl-ACP + H+ + Malonyl-[acyl-carrier protein] => 6-methyl-3-oxo-heptanoyl-ACP + acyl carrier protein + CO2 | cytosol | 2.3.1.41 | (ERR2230084.contigs.RAST.CDS.258 or ERR2230084.contigs.RAST.CDS.2050) and ERR2230084.contigs.RAST.CDS.263 | -
6-methyl-3-oxo-heptanoyl-ACPNADP+ oxidoreductase | 6-methyl-3-oxo-heptanoyl-ACP + H+ + NADPH <=> 6-methyl-3-hydroxy-heptanoyl-ACP + NADP+ | cytosol | 1.1.1.100 | ERR2230084.contigs.RAST.CDS.259 | -
6-methyl-trans-hept-2-enoyl-ACPNAD+ oxidoreductase (A-specific) | 6-methyl-trans-hept-2-enoyl-ACP + H+ + NADH => 6-methyl-heptanoyl-ACP + NAD+ | cytosol | 1.3.1.9 | ERR2230084.contigs.RAST.CDS.2051 | -
6-methyl-heptanoyl-ACPmalonyl-[acyl-carrier-protein] C-acyltransferase (decarboxylating) | 6-methyl-heptanoyl-ACP + H+ + Malonyl-[acyl-carrier protein] => 8-methyl-3-oxo-nonanoyl-ACP + acyl carrier protein + CO2 | cytosol | 2.3.1.41 | ERR2230084.contigs.RAST.CDS.263 and (ERR2230084.contigs.RAST.CDS.2050 or ERR2230084.contigs.RAST.CDS.258) | -
8-methyl-3-oxo-nonanoyl-ACPNADP+ oxidoreductase | 8-methyl-3-oxo-nonanoyl-ACP + H+ + NADPH <=> 8-methyl-3-hydroxy-nonanoyl-ACP + NADP+ | cytosol | 1.1.1.100 | ERR2230084.contigs.RAST.CDS.259 | -
8-methyl-trans-non-2-enoyl-ACPNAD+ oxidoreductase (A-specific) | 8-methyl-trans-non-2-enoyl-ACP + H+ + NADH => 8-methyl-nonanoyl-ACP + NAD+ | cytosol | 1.3.1.9 | ERR2230084.contigs.RAST.CDS.2051 | -
8-methyl-nonanoyl-ACPmalonyl-[acyl-carrier-protein] C-acyltransferase (decarboxylating) | 8-methyl-nonanoyl-ACP + H+ + Malonyl-[acyl-carrier protein] => 10-methyl-3-oxo-undecanoyl-ACP + acyl carrier protein + CO2 | cytosol | 2.3.1.41 | (ERR2230084.contigs.RAST.CDS.258 or ERR2230084.contigs.RAST.CDS.2050) and ERR2230084.contigs.RAST.CDS.263 | -
10-methyl-3-oxo-undecanoyl-ACPNADP+ oxidoreductase | 10-methyl-3-oxo-undecanoyl-ACP + H+ + NADPH <=> 10-methyl-3-hydroxy-undecanoyl-ACP + NADP+ | cytosol | 1.1.1.100 | ERR2230084.contigs.RAST.CDS.259 | -
Fatty-Acid- Coenzyme A Ligase (Tetradecanoate) | ATP + CoA + tetradecanoate (n-C14:0) => AMP + Diphosphate + Tetradecanoyl-CoA (n-C14:0CoA) | cytosol | 6.2.1.3 | ERR2230084.contigs.RAST.CDS.1943 | -
C160 Fatty Acid Activation | ATP + CoA + Hexadecanoate (n-C16:0) => AMP + Palmitoyl-CoA (n-C16:0CoA) + Diphosphate | cytosol | 6.2.1.3 | ERR2230084.contigs.RAST.CDS.1943 | -
Fatty-Acid- Coenzyme A Ligase (Hexadecenoate) | ATP + CoA + Hexadecenoate (n-C16:1) <=> AMP + Hexadecenoyl-CoA (n-C16:1CoA) + Diphosphate | cytosol | - | ERR2230084.contigs.RAST.CDS.1943 | -
C180 Fatty Acid Activation | ATP + CoA + octadecanoate (n-C18:0) => AMP + Diphosphate + Stearoyl-CoA (n-C18:0CoA) | cytosol | 6.2.1.3 | ERR2230084.contigs.RAST.CDS.1943 | -
C181 Fatty Acid Activation | ATP + CoA + octadecenoate (n-C18:1) => AMP + Octadecenoyl-CoA (n-C18:1CoA) + Diphosphate | cytosol | 6.2.1.3 | ERR2230084.contigs.RAST.CDS.1943 | -
fatty-acid--CoA ligase (ANTEISO15) | ATP + CoA + Fatty acid (Anteiso-C15:0) <=> fa4coa,Anteiso-C15:0 CoA Anteisopentadecanoyl-CoA + AMP + Diphosphate | cytosol | 6.2.1.3 | ERR2230084.contigs.RAST.CDS.1943 | -
fatty-acid--CoA ligase (ANTEISO17) | ATP + CoA + Fatty acid (Anteiso-C17:0) <=> fa12coa,Anteiso-C17:0 CoA Anteisoheptadecanoyl-CoA + AMP + Diphosphate | cytosol | 6.2.1.3 | ERR2230084.contigs.RAST.CDS.1943 | -
fatty-acid--CoA ligase (ISO14) | ATP + CoA + Fatty acid (Iso-C14:0) <=> AMP + fa1coa,Iso-C14:0 CoA Isotetradecanoyl-CoA + Diphosphate | cytosol | 6.2.1.3 | ERR2230084.contigs.RAST.CDS.1943 | -
fatty-acid--CoA ligase (ISO15) | ATP + CoA + Fatty acid (Iso-C15:0) <=> AMP + fa3coa,Iso-C15:0 CoA Isopentadecanoyl-CoA + Diphosphate | cytosol | 6.2.1.3 | ERR2230084.contigs.RAST.CDS.1943 | -
fatty-acid--CoA ligase (ISO16) | ATP + CoA + Fatty acid (iso-C16:0) <=> AMP + fa6coa,Iso-C16:0 CoA Isohexadecanoyl-CoA + Diphosphate | cytosol | 6.2.1.3 | ERR2230084.contigs.RAST.CDS.1943 | -
fatty-acid--CoA ligase (ISO17) | ATP + CoA + Fatty acid (Iso-C17:0) <=> AMP + fa11coa, Iso-C17:0 CoA Isoheptadecanoyl-CoA + Diphosphate | cytosol | 6.2.1.3 | ERR2230084.contigs.RAST.CDS.1943 | -
beta-ketoacyl-ACP synthase | Acetyl-ACP + H+ + Malonyl-[acyl-carrier protein] => acyl carrier protein + Acetoacetyl-ACP + CO2 | cytosol | 2.3.1.41 | ERR2230084.contigs.RAST.CDS.263 and (ERR2230084.contigs.RAST.CDS.258 or ERR2230084.contigs.RAST.CDS.2050) | -
3-oxoacyl-[acyl-carrier-protein] reductase (n-C4:0) | Acetoacetyl-ACP + H+ + NADPH <=> (3R)-3-Hydroxyacyl-[acyl-carrier protein] + NADP+ | cytosol | 1.1.1.100 | ERR2230084.contigs.RAST.CDS.259 | -
3-hydroxyacyl-[acyl-carrier-protein] dehydratase (n-C4:0) | (3R)-3-Hydroxyacyl-[acyl-carrier protein] => But-2-enoyl-[acyl-carrier protein] + H2O | cytosol | 4.2.1.59 | - | -
enoyl-[acyl-carrier-protein] reductase (NADH) (n-C4:0) | But-2-enoyl-[acyl-carrier protein] + H+ + NADH => Butyryl-ACP (n-C4:0ACP) + NAD+ | cytosol | 1.3.1.9 | ERR2230084.contigs.RAST.CDS.2051 | -
3-oxoacyl-[acyl-carrier-protein] synthase (n-C6:0) | Butyryl-ACP (n-C4:0ACP) + H+ + Malonyl-[acyl-carrier protein] => 3-Oxohexanoyl-[acyl-carrier protein] + acyl carrier protein + CO2 | cytosol | 2.3.1.41 | ERR2230084.contigs.RAST.CDS.263 and (ERR2230084.contigs.RAST.CDS.2050 or ERR2230084.contigs.RAST.CDS.258) | -
3-oxoacyl-[acyl-carrier-protein] reductase (n-C6:0) | 3-Oxohexanoyl-[acyl-carrier protein] + H+ + NADPH <=> (R)-3-Hydroxyhexanoyl-[acyl-carrier protein] + NADP+ | cytosol | 1.1.1.100 | ERR2230084.contigs.RAST.CDS.259 | -
3-hydroxyacyl-[acyl-carrier-protein] dehydratase (n-C6:0) | (R)-3-Hydroxyhexanoyl-[acyl-carrier protein] => H2O + trans-Hex-2-enoyl-[acyl-carrier protein] | cytosol | 4.2.1.59 | - | -
enoyl-[acyl-carrier-protein] reductase (NADH) (n-C6:0) | H+ + NADH + trans-Hex-2-enoyl-[acyl-carrier protein] => Hexanoyl-ACP (n-C6:0ACP) + NAD+ | cytosol | 1.3.1.9 | ERR2230084.contigs.RAST.CDS.2051 | -
3-oxoacyl-[acyl-carrier-protein] synthase (n-C8:0) | H+ + Hexanoyl-ACP (n-C6:0ACP) + Malonyl-[acyl-carrier protein] => 3-Oxooctanoyl-[acyl-carrier protein] + acyl carrier protein + CO2 | cytosol | 2.3.1.41 | ERR2230084.contigs.RAST.CDS.263 and (ERR2230084.contigs.RAST.CDS.258 or ERR2230084.contigs.RAST.CDS.2050) | -
3-oxoacyl-[acyl-carrier-protein] reductase (n-C8:0) | 3-Oxooctanoyl-[acyl-carrier protein] + H+ + NADPH <=> (R)-3-Hydroxyoctanoyl-[acyl-carrier protein] + NADP+ | cytosol | 1.1.1.100 | ERR2230084.contigs.RAST.CDS.259 | -
3-hydroxyacyl-[acyl-carrier-protein] dehydratase (n-C8:0) | (R)-3-Hydroxyoctanoyl-[acyl-carrier protein] => H2O + trans-Oct-2-enoyl-[acyl-carrier protein] | cytosol | 4.2.1.59 | - | -
enoyl-[acyl-carrier-protein] reductase (NADH) (n-C8:0) | H+ + NADH + trans-Oct-2-enoyl-[acyl-carrier protein] => NAD+ + Octanoyl-ACP (n-C8:0ACP) | cytosol | 1.3.1.9 | ERR2230084.contigs.RAST.CDS.2051 | -
3-oxoacyl-[acyl-carrier-protein] synthase (n-C10:0) | H+ + Malonyl-[acyl-carrier protein] + Octanoyl-ACP (n-C8:0ACP) => 3-Oxodecanoyl-[acyl-carrier protein] + acyl carrier protein + CO2 | cytosol | 2.3.1.41 | ERR2230084.contigs.RAST.CDS.263 and (ERR2230084.contigs.RAST.CDS.2050 or ERR2230084.contigs.RAST.CDS.258) | -
3-oxoacyl-[acyl-carrier-protein] reductase (n-C10:0) | 3-Oxodecanoyl-[acyl-carrier protein] + H+ + NADPH <=> (R)-3-Hydroxydecanoyl-[acyl-carrier protein] + NADP+ | cytosol | 1.1.1.100 | ERR2230084.contigs.RAST.CDS.259 | -
3-hydroxyacyl-[acyl-carrier-protein] dehydratase (n-C10:0) | (R)-3-Hydroxydecanoyl-[acyl-carrier protein] => H2O + trans-Dec-2-enoyl-[acyl-carrier protein] | cytosol | 4.2.1.59 | - | -
enoyl-[acyl-carrier-protein] reductase (NADH) (n-C10:0) | H+ + NADH + trans-Dec-2-enoyl-[acyl-carrier protein] => Decanoyl-ACP (n-C10:0ACP) + NAD+ | cytosol | 1.3.1.9 | ERR2230084.contigs.RAST.CDS.2051 | -
3-oxoacyl-[acyl-carrier-protein] synthase (n-C12:0) | Decanoyl-ACP (n-C10:0ACP) + H+ + Malonyl-[acyl-carrier protein] => 3-Oxododecanoyl-[acyl-carrier protein] + acyl carrier protein + CO2 | cytosol | 2.3.1.41 | ERR2230084.contigs.RAST.CDS.263 and (ERR2230084.contigs.RAST.CDS.2050 or ERR2230084.contigs.RAST.CDS.258) | -
3-oxoacyl-[acyl-carrier-protein] reductase (n-C12:0) | 3-Oxododecanoyl-[acyl-carrier protein] + H+ + NADPH <=> (R)-3-Hydroxydodecanoyl-[acyl-carrier protein] + NADP+ | cytosol | 1.1.1.100 | ERR2230084.contigs.RAST.CDS.259 | -
3-hydroxyacyl-[acyl-carrier-protein] dehydratase (n-C12:0) | (R)-3-Hydroxydodecanoyl-[acyl-carrier protein] => H2O + trans-Dodec-2-enoyl-[acyl-carrier protein] | cytosol | 4.2.1.59 | - | -
enoyl-[acyl-carrier-protein] reductase (NADH) (n-C12:0) | H+ + NADH + trans-Dodec-2-enoyl-[acyl-carrier protein] => Dodecanoyl-ACP (n-C12:0ACP) + NAD+ | cytosol | 1.3.1.9 | ERR2230084.contigs.RAST.CDS.2051 | -
3-oxoacyl-[acyl-carrier-protein] synthase (n-C14:0) | Dodecanoyl-ACP (n-C12:0ACP) + H+ + Malonyl-[acyl-carrier protein] => 3-Oxotetradecanoyl-[acyl-carrier protein] + acyl carrier protein + CO2 | cytosol | 2.3.1.41 | (ERR2230084.contigs.RAST.CDS.2050 or ERR2230084.contigs.RAST.CDS.258) and ERR2230084.contigs.RAST.CDS.263 | -
3-oxoacyl-[acyl-carrier-protein] reductase (n-C14:0) | 3-Oxotetradecanoyl-[acyl-carrier protein] + H+ + NADPH <=> (R)-3-Hydroxytetradecanoyl-[acyl-carrier protein] + NADP+ | cytosol | 1.1.1.100 | ERR2230084.contigs.RAST.CDS.259 | -
3-hydroxyacyl-[acyl-carrier-protein] dehydratase (n-C14:0) | (R)-3-Hydroxytetradecanoyl-[acyl-carrier protein] => H2O + trans-Tetradec-2-enoyl-[acyl-carrier protein] | cytosol | 4.2.1.59 | - | -
enoyl-[acyl-carrier-protein] reductase (NADH) (n-C14:0) | H+ + NADH + trans-Tetradec-2-enoyl-[acyl-carrier protein] => Myristoyl-ACP (n-C14:0ACP) + NAD+ | cytosol | 1.3.1.9 | ERR2230084.contigs.RAST.CDS.2051 | -
3-oxoacyl-[acyl-carrier-protein] synthase (n-C16:0) | H+ + Malonyl-[acyl-carrier protein] + Myristoyl-ACP (n-C14:0ACP) => 3-Oxohexadecanoyl-[acyl-carrier protein] + acyl carrier protein + CO2 | cytosol | 2.3.1.41 | ERR2230084.contigs.RAST.CDS.263 and (ERR2230084.contigs.RAST.CDS.2050 or ERR2230084.contigs.RAST.CDS.258) | -
3-oxoacyl-[acyl-carrier-protein] reductase (n-C16:0) | 3-Oxohexadecanoyl-[acyl-carrier protein] + H+ + NADPH <=> R-3-hydroxypalmitoyl-[acyl-carrier protein] + NADP+ | cytosol | 1.1.1.100 | ERR2230084.contigs.RAST.CDS.259 | -
3-hydroxyacyl-[acyl-carrier-protein] dehydratase (n-C16:0) | R-3-hydroxypalmitoyl-[acyl-carrier protein] => H2O + trans-Hexadec-2-enoyl-[acyl-carrier protein] | cytosol | 4.2.1.59 | - | -
enoyl-[acyl-carrier-protein] reductase (NADH) (n-C16:0) | H+ + NADH + trans-Hexadec-2-enoyl-[acyl-carrier protein] => NAD+ + Palmitoyl-ACP (n-C16:0ACP) | cytosol | 1.3.1.9 | ERR2230084.contigs.RAST.CDS.2051 | -
3-oxoacyl-[acyl-carrier-protein] synthase (n-C18:0) | H+ + Malonyl-[acyl-carrier protein] + Palmitoyl-ACP (n-C16:0ACP) => 3-Oxooctadecanoyl-[acyl-carrier protein] + acyl carrier protein + CO2 | cytosol | 2.3.1.41 | ERR2230084.contigs.RAST.CDS.263 and (ERR2230084.contigs.RAST.CDS.2050 or ERR2230084.contigs.RAST.CDS.258) | -
3-oxoacyl-[acyl-carrier-protein] reductase (n-C18:0) | 3-Oxooctadecanoyl-[acyl-carrier protein] + H+ + NADPH <=> (R)-3-Hydroxyoctadecanoyl-[acyl-carrier protein] + NADP+ | cytosol | 1.1.1.100 | ERR2230084.contigs.RAST.CDS.259 | -
3-hydroxyacyl-[acyl-carrier-protein] dehydratase (n-C18:0) | (R)-3-Hydroxyoctadecanoyl-[acyl-carrier protein] => H2O + trans-octadec-2-enoyl-[acyl-carrier protein] | cytosol | 4.2.1.59 | - | -
enoyl-[acyl-carrier-protein] reductase (NADH) (n-C18:0) | H+ + NADH + trans-octadec-2-enoyl-[acyl-carrier protein] => NAD+ + Octadecanoyl-ACP (n-C18:0ACP) | cytosol | 1.3.1.9 | ERR2230084.contigs.RAST.CDS.2051 | -

Genes: ERR2230084.contigs.RAST.CDS.259, ERR2230084.contigs.RAST.CDS.263, ERR2230084.contigs.RAST.CDS.2050, ERR2230084.contigs.RAST.CDS.258, ERR2230084.contigs.RAST.CDS.2051, ERR2230084.contigs.RAST.CDS.1943